Pathway: ABC transporters - Corynebacterium amycolatum
KEGG pathway camc02010
Organism: Corynebacterium amycolatum (Prokaryotes > Bacteria > Actinomycetota > Corynebacterium)
Genes are placed on KEGG's reference pathway by orthology. The organism may not use every step.
Class: Environmental Information Processing > Membrane transport

## Interactions and regulation (reference wiring, genes placed by orthology)
  Key: -> activation, -| inhibition, => induced expression, =| repressed expression, --- binding, -+- dissociation, ..> indirect effect, -/- lost interaction, ... state change.
  Orthophosphate is linked to the complex of I6I65_05675 [pstB] + pstA + pstC + pstS (relation type not given)
  Orthophosphoric monoester is linked to the complex of phnC + phnE + I6I65_03055 [phnD] (relation type not given)
  Lipopolysaccharide is linked to the complex of I6I65_08060 [wzt] + I6I65_08065 [wzm] (relation type not given)
  Hemine is linked to the complex of I6I65_10525 [hrtA] + I6I65_10520 [hrtB] (relation type not given)
  L-Glutamate is linked to the complex of I6I65_05840 [gluA] + I6I65_05855 [gluD] + I6I65_05850 [gluC] + I6I65_05845 [gluB] (relation type not given)
  Maltose/Maltodextrin is linked to ugpC (relation type not given)
  Galactose oligosaccharide/Cyclomaltodextrin/Maltodextrin is linked to ugpC (relation type not given)
  Melibiose/Raffinose/Isomaltotriose is linked to ugpC (relation type not given)
  Mannitol/D-Sorbitol is linked to ugpC (relation type not given)
  D-Methionine is linked to the complex of I6I65_09710 [metN] + I6I65_09705 [metI] + I6I65_09715 [metQ] (relation type not given)
  Sucrose/Maltose/alpha,alpha-Trehalose is linked to ugpC (relation type not given)
  Oligopeptide is linked to the complex of I6I65_06875 [oppF] + I6I65_06870 [oppC] + I6I65_06865 [oppB] + I6I65_06860 [oppA] (relation type not given)
  alpha,alpha-Trehalose/Maltose is linked to the complex of I6I65_08255 [thuG] + I6I65_08250 [thuF] + I6I65_08245 [thuE] (relation type not given)
  Cellobiose is linked to ugpC (relation type not given)
  alpha-1,5-L-Arabinobiose/alpha-1,5-L-Arabinotriose/alpha-1,5-L-Arabinotetraose is linked to ugpC (relation type not given)
  Chitobiose is linked to ugpC (relation type not given)
  Coelichelin/Fe-enterobactin is linked to the complex of I6I65_06805 [fagD] + I6I65_06810 [fepD] + I6I65_06820 [fepC] + I6I65_06815 [fepG] (relation type not given)
  D-Glucose/D-Mannose is linked to ugpC (relation type not given)
  Cobalt ion is linked to the complex of cbiQ + I6I65_05610 [cbiM] + I6I65_05595 [cbiO] + I6I65_05605 [cbiN] (relation type not given)
  Nickel is linked to the complex of cbiQ + I6I65_05610 [cbiM] + I6I65_05595 [cbiO] (relation type not given)
  Biotin is linked to the complex of I6I65_01685 [bioN] + I6I65_01690 [bioM] + I6I65_01695 [bioY] (relation type not given)
  Biotin is linked to the complex of I6I65_00370 [ecfT]/I6I65_08520 [ecfT] + I6I65_01695 [bioY] (relation type not given)

## Genes
  ugpC (I6I65_04315): sn-glycerol-3-phosphate ABC transporter ATP-binding protein UgpC [K10112; EC 7.5.2.-]
  ugpC (I6I65_08260): sn-glycerol-3-phosphate ABC transporter ATP-binding protein UgpC [K10112; EC 7.5.2.-]
  I6I65_08245: extracellular solute-binding protein [K10236]
  I6I65_08250: sugar ABC transporter permease [K10237]
  I6I65_08255: carbohydrate ABC transporter permease [K10238]
  pstS (I6I65_05690): phosphate ABC transporter substrate-binding protein PstS [K02040]
  pstC (I6I65_05685): phosphate ABC transporter permease subunit PstC [K02037]
  pstA (I6I65_05680): phosphate ABC transporter permease PstA [K02038]
  I6I65_05675: phosphate ABC transporter ATP-binding protein [K02036; EC 7.3.2.1]
  I6I65_03055: phosphate/phosphite/phosphonate ABC transporter substrate-binding protein [K02044]
  phnE (I6I65_03065): phosphonate ABC transporter, permease protein PhnE [K02042]
  phnC (I6I65_03060): phosphonate ABC transporter ATP-binding protein [K02041; EC 7.3.2.2]
  I6I65_05845: glutamate ABC transporter substrate-binding protein [K10005]
  I6I65_05850: amino acid ABC transporter permease [K10006]
  I6I65_05855: amino acid ABC transporter permease [K10007]
  I6I65_05840: amino acid ABC transporter ATP-binding protein [K10008; EC 7.4.2.1]
  I6I65_09715: methionine ABC transporter substrate-binding protein [K02073]
  I6I65_09705: ABC transporter permease [K02072]
  I6I65_09710: methionine ABC transporter ATP-binding protein [K02071]
  I6I65_06860: ABC transporter substrate-binding protein [K15580]
  I6I65_06865: ABC transporter permease [K15581]
  I6I65_06870: ABC transporter permease [K15582]
  I6I65_06875: ABC transporter ATP-binding protein [K10823]
  I6I65_06805: iron-siderophore ABC transporter substrate-binding protein [K25286]
  I6I65_06810: iron ABC transporter permease [K23186]
  I6I65_06815: iron chelate uptake ABC transporter family permease subunit [K23187]
  I6I65_06820: ABC transporter ATP-binding protein [K23188; EC 7.2.2.17, 7.2.2.-]
  I6I65_05605: energy-coupling factor ABC transporter substrate-binding protein [K02009]
  I6I65_05610: energy-coupling factor ABC transporter permease [K02007]
  cbiQ (I6I65_05600): cobalt ECF transporter T component CbiQ [K02008]
  I6I65_05595: ABC transporter ATP-binding protein [K02006]
  I6I65_01695: biotin transporter BioY [K03523]
  I6I65_01685: energy-coupling factor transporter transmembrane protein EcfT [K16783]
  I6I65_01690: ABC transporter ATP-binding protein [K16784; EC 7.6.2.-]
  I6I65_00370: energy-coupling factor transporter transmembrane protein EcfT [K16785]
  I6I65_08520: energy-coupling factor transporter transmembrane protein EcfT [K16785]
  I6I65_08065: ABC transporter permease [K09690]
  I6I65_08060: ABC transporter ATP-binding protein [K09691; EC 7.5.2.14]
  I6I65_10520: ABC transporter permease [K09813]
  I6I65_10525: ABC transporter ATP-binding protein [K09814; EC 7.6.2.-]
  I6I65_09045: hypothetical protein [K20491]
  I6I65_09050: ATP-binding cassette domain-containing protein [K20490]
  I6I65_05025: ABC transporter permease [K09811]
  ftsE (I6I65_05030): cell division ATP-binding protein FtsE [K09812]
  I6I65_04920: ABC transporter ATP-binding protein [K14698; EC 7.-.-.-]
  I6I65_08530: ABC transporter ATP-binding protein [K14698; EC 7.-.-.-]
  I6I65_04915: ABC transporter ATP-binding protein [K14699; EC 7.-.-.-]
  I6I65_08535: ABC transporter ATP-binding protein [K14699; EC 7.-.-.-]
  I6I65_03970: ABC-F family ATP-binding cassette domain-containing protein [K18230]
